# Viral life cycle - HIV-1 - Stomoxys calcitrans (stable fly)
KEGG pathway scac03250
Organism: Stomoxys calcitrans (stable fly) (Eukaryotes > Animals > Insects > Diptera)
Derived from the reference map by orthology, which does not show that the pathway is active here.
Only part of this genome's gene assignments is listed here.
Class: Genetic Information Processing > Information processing in viruses

[Interactions and regulation (reference wiring, genes placed by orthology)]
Hrs binds TSG101.
Tnpo-SR binds Cpsf6.
Cpsf6 binds Tnpo-SR.
106084150 [RAN] binds emb.
Cdk9 phosphorylates NELF-B/TH1 and spt4/Spt5.

[Genes]
Fur1 (106087875): furin-like protease 1 [K01349; EC 3.4.21.75]
Fur2 (106090602): furin-like protease 2 isoform X1 [K01349; EC 3.4.21.75]
Cdk9 (106091718): cyclin-dependent kinase 9 [K02211; EC 2.7.11.22, 2.7.11.23]
nej (106081987): histone acetyltransferase p300 isoform X1 [K04498; EC 2.3.1.48]
Gcn5 (106086431): histone acetyltransferase [K06062; EC 2.3.1.48]
106084150: GTP-binding nuclear protein Ran [K07936]
106082021: peptidyl-prolyl cis-trans isomerase NIMA-interacting 1 [K09578; EC 5.2.1.8]
Snr1 (106089958): SWI/SNF-related matrix-associated actin-dependent regulator of chromatin subfamily B member 1 [K11648]
Nup358 (106087615): E3 SUMO-protein ligase RanBP2 [K12172; EC 2.3.2.-]
Hrs (106090850): hepatocyte growth factor-regulated tyrosine kinase substrate isoform X1 [K12182]
TSG101 (106094593): tumor susceptibility gene 101 protein [K12183]
shrb (106091052): charged multivesicular body protein 4b [K12194]
Vps20 (106096136): charged multivesicular body protein 6-A [K12195]
Vps4 (106088796): vacuolar protein sorting-associated protein 4A [K12196]
ALiX (106083947): programmed cell death 6-interacting protein [K12200]
emb (106090309): exportin-1 [K14290]
Nup153 (106085108): nuclear pore complex protein Nup153 isoform X1 [K14296]
Cpsf6 (106093235): cleavage and polyadenylation specificity factor subunit CG7185 isoform X1 [K14398]
spt4 (106087957): transcription elongation factor SPT4 [K15171]
Spt5 (106083437): transcription elongation factor SPT5 [K15172]
NELF-B (106093506): negative elongation factor B [K15180]
TH1 (106081303): negative elongation factor C/D [K15181]
ear (106089947): YEATS domain-containing protein 1/3 [K15187]
CycT (106090139): cyclin T [K15188]
Tnpo-SR (106087233): transportin-3 [K15436]
BicD (106085012): protein bicaudal D isoform X1 [K18739]
fal (106094231): deoxynucleoside triphosphate triphosphohydrolase SAMHD1 isoform X1 [K22544; EC 3.1.5.-]
Jasper (106086747): PC4 and SFRS1-interacting protein [K25057]
